Organism: Sphingomonas aurantiaca. Proteins placed by automatic annotation (unreviewed entries).

Member: thymidylate synthase (EC 2.1.1.45). Genes: thyA (C8J26_0917, A0A2T5GTJ6)
  dUMP + (6R)-5,10-methylene-5,6,7,8-tetrahydrofolate = 7,8-dihydrofolate + dTMP [RHEA:12104]

Pathway: dTTP biosynthesis (pyrimidine metabolism) in Sphingomonas aurantiaca.
